Protein biosynthesis > mRNA quality control > NMD Nonsense-Mediated Decay > eRF1-eRF3 aberrant mRNA detection complex > GTPase component eRF3
Selaginella moellendorffii, MapMan bin assignment (PLAZA 5.0)

Identifier: 17.3.2.1.2
Parent bin: Protein biosynthesis > mRNA quality control > NMD Nonsense-Mediated Decay > eRF1-eRF3 aberrant mRNA detection complex

Genes assigned to this bin (1):
- SMO239G0009
